Entner-Doudoroff pathway in Klebsiella michiganensis KCTC 1686

Class: Carbohydrate metabolism. Proteins placed by automatic annotation (unreviewed entries).

Member: phosphogluconate dehydratase (EC 4.2.1.12). Genes: edd (KOX_23855, A0A0H3HB80)
  6-phospho-D-gluconate = 2-dehydro-3-deoxy-6-phospho-D-gluconate + H2O [RHEA:17277]
